# Amino acid metabolism > aspartate group amino acid biosynthesis > aspartate-derived amino acids > lysine > LL-diaminopimelate aminotransferase

Organism: Manihot esculenta
Source: MapMan bin assignment (MapMan store resource 540)

Genes assigned to this bin (1):
- LOC110619555 (LL-diaminopimelate aminotransferase, chloroplastic)

Identifier: 4.2.2.3.3
Parent bin: Amino acid metabolism > aspartate group amino acid biosynthesis > aspartate-derived amino acids > lysine
